Glutathione metabolism in Actinomadura physcomitrii

Class: Sulfur metabolism. Proteins placed by automatic annotation (unreviewed entries).

Member: glutathione gamma-glutamate hydrolase (EC 3.4.19.13); gamma-glutamyltransferase (EC 2.3.2.2). Genes: ggt (F8568_012105, A0A6I4M4T8)
  glutathione + H2O = L-cysteinylglycine + L-glutamate [RHEA:28807]
  an N-terminal (5-L-glutamyl)-[peptide] + an alpha-amino acid = 5-L-glutamyl amino acid + an N-terminal L-alpha-aminoacyl-[peptide] [RHEA:23904]
  an S-substituted glutathione + H2O = an S-substituted L-cysteinylglycine + L-glutamate [RHEA:59468]
